MapMan bin: Protein modification > glycosylation > N-linked glycosylation > dolichol-phosphate-linked oligosaccharide precursor assembly > ALG13-ALG14 UDP-N-acetylglucosamine transferase heterodimer
Species: Triticum turgidum
Database: MapMan bin assignment (PLAZA 5.0)
Identifier: 18.1.1.4.2
Parent bin: Protein modification > glycosylation > N-linked glycosylation > dolichol-phosphate-linked oligosaccharide precursor assembly
Child terms with annotated genes: Protein modification > glycosylation > N-linked glycosylation > dolichol-phosphate-linked oligosaccharide precursor assembly > ALG13-ALG14 UDP-N-acetylglucosamine transferase heterodimer > catalytic component ALG13 (4); Protein modification > glycosylation > N-linked glycosylation > dolichol-phosphate-linked oligosaccharide precursor assembly > ALG13-ALG14 UDP-N-acetylglucosamine transferase heterodimer > membrane-anchor component ALG14 (2)

Protein modification > glycosylation > N-linked glycosylation > dolichol-phosphate-linked oligosaccharide precursor assembly > ALG13-ALG14 UDP-N-acetylglucosamine transferase heterodimer > catalytic component ALG13 (4):
TRITD2Av1G159060, TRITD2Bv1G134120, TRITD4Av1G004370, TRITD4Bv1G170050

Protein modification > glycosylation > N-linked glycosylation > dolichol-phosphate-linked oligosaccharide precursor assembly > ALG13-ALG14 UDP-N-acetylglucosamine transferase heterodimer > membrane-anchor component ALG14 (2):
TRITD6Bv1G154540, TRITD6Av1G168620
